# Protein homeostasis > proteolysis > serine-type peptidase activities

Organism: Brassica oleracea
Source: MapMan bin assignment (PLAZA 5.0)

Protein homeostasis > proteolysis > serine-type peptidase activities > S8-class protease (subtilisin) families (59):
- BolC7t42856H
- BolC9t53998H
- BolC2t07419H
- BolC2t12519H
- BolC7t43270H
- BolC3t16949H
- BolC7t46512H
- BolC7t43736H
- BolC9t53996H
- BolC1t00897H
- BolC5t28811H
- BolC5t31971H
- BolC1t01400H
- BolC1t05003H
- BolC2t07314H
- BolC7t41379H
- BolC7t45628H
- BolC2t06493H
- BolC5t30576H
- BolC7t45971H
- BolC5t31695H
- BolC9t53997H
- BolC9t56495H
- BolC9t53994H
- BolC2t06108H
- BolC3t13841H
- BolC3t19383H
- BolC4t27173H
- BolC4t24386H
- BolC3t17754H
- BolC7t42951H
- BolC7t45627H
- BolC6t39049H
- BolC2t09615H
- BolC2t10261H
- BolC3t14605H
- BolC9t57996H
- BolC2t07424H
- BolC9t52958H
- BolC1t01419H
- BolC9t54353H
- BolC9t55666H
- BolC6t39048H
- BolC5t29016H
- BolC2t07421H
- BolC9t58003H
- BolC7t45618H
- BolC5t33989H
- BolC2t07417H
- BolC7t45597H
- BolC7t40725H
- BolC9t56996H
- BolC2t10990H
- BolC2t11213H
- BolC7t45616H
- BolC1t02737H
- BolC7t46210H
- BolC3t13584H
- BolC9t53242H

Protein homeostasis > proteolysis > serine-type peptidase activities > S9-class plastidial glutamyl peptidase (CGEP) (1):
BolC4t21687H

Protein homeostasis > proteolysis > serine-type peptidase activities > S10-class serine carboxypeptidase (SCPL) (65):
BolC1t00799H, BolC1t00800H, BolC1t03742H, BolC1t04672H, BolC1t05251H, BolC1t05253H, BolC1t05403H, BolC2t06359H, BolC2t06767H, BolC2t07216H, BolC2t12146H, BolC3t12951H, BolC3t13405H, BolC3t13709H, BolC3t13732H, BolC3t15618H, BolC3t15619H, BolC3t16688H, BolC3t16821H, BolC3t16822H, BolC3t16826H, BolC3t17857H, BolC3t19222H, BolC3t19724H, BolC3t21017H,
BolC3t21164H, BolC4t23127H, BolC4t25863H, BolC4t26216H, BolC4t26217H, BolC4t26273H, BolC4t26807H, BolC4t27238H, BolC4t27953H, BolC4t27954H, BolC5t29677H, BolC5t30051H, BolC5t31402H, BolC5t31708H, BolC5t31868H, BolC5t34417H, BolC5t34418H, BolC5t34433H, BolC5t34592H, BolC5t35107H, BolC6t38523H, BolC6t38524H, BolC6t38741H, BolC6t39784H, BolC7t41526H,
BolC7t41995H, BolC7t45188H, BolC7t46264H, BolC7t46281H, BolC8t47769H, BolC8t49047H, BolC8t51533H, BolC8t51592H, BolC8t52071H, BolC9t54121H, BolC9t58238H, BolC9t58882H, BolC9t59544H, BolC9t59614H, BolC9t59615H

Protein homeostasis > proteolysis > serine-type peptidase activities > S1-class protease (Deg) (18):
BolC1t01199H, BolC1t05834H, BolC2t08292H, BolC4t25968H, BolC4t26211H, BolC4t26274H, BolC4t26595H, BolC4t27115H, BolC4t27117H, BolC4t27118H, BolC4t28784H, BolC5t31434H, BolC5t35007H, BolC6t39006H, BolC7t44223H, BolC7t44627H, BolC8t47855H, BolC9t57388H

Protein homeostasis > proteolysis > serine-type peptidase activities > S16-class protease (LON) (16):
BolC1t05667H BolC1t05669H BolC1t05670H BolC2t09292H BolC2t11917H BolC3t15588H BolC5t30395H BolC5t30525H BolC6t35734H BolC6t35735H BolC6t36225H BolC7t43613H BolC7t44666H BolC8t51418H BolC8t51874H BolC9t53541H

Protein homeostasis > proteolysis > serine-type peptidase activities > S49-class plastidial protease (SppA) (1):
BolC6t39846H

Protein homeostasis > proteolysis > serine-type peptidase activities > S54-class protease (RBL)) (27):
- BolC1t01704H
- BolC1t04628H
- BolC1t05516H
- BolC3t12899H
- BolC3t19604H
- BolC4t21891H
- BolC4t21949H
- BolC4t23710H
- BolC4t25452H
- BolC4t26095H
- BolC5t29800H
- BolC5t30387H
- BolC5t33612H
- BolC5t34594H
- BolC6t35883H
- BolC6t36592H
- BolC6t37025H
- BolC6t39860H
- BolC6t40201H
- BolC8t50509H
- BolC8t50814H
- BolC8t50983H
- BolC8t51053H
- BolC9t54508H
- BolC9t54792H
- BolC9t59681H
- BolC9t59682H

Protein homeostasis > proteolysis > serine-type peptidase activities > S28-class serine carboxypeptidase (12):
- BolC1t00264H
- BolC1t00780H
- BolC2t07202H
- BolC2t07206H
- BolC2t07207H
- BolC3t13722H
- BolC3t18255H
- BolC4t26937H
- BolC7t46582H
- BolC9t54265H
- BolC9t55891H
- BolC9t57627H

Protein homeostasis > proteolysis > serine-type peptidase activities > mitochondrion Clp-type protease complex (8):
- BolC5t29821H
- BolC6t36400H
- BolC3t14187H
- BolC3t14181H
- BolC9t57249H
- BolC2t07984H
- BolC9t57193H
- BolC8t52281H

Protein homeostasis > proteolysis > serine-type peptidase activities > chloroplast Clp-type protease complex (21):
- BolC1t02015H
- BolC1t02494H
- BolC1t03075H
- BolC2t08590H
- BolC3t14312H
- BolC3t14321H
- BolC3t21255H
- BolC5t29467H
- BolC5t32151H
- BolC6t38848H
- BolC6t39080H
- BolC7t43390H
- BolC7t43899H
- BolC7t45359H
- BolC7t45911H
- BolC8t46813H
- BolC8t48885H
- BolC8t49123H
- BolC8t50010H
- BolC9t56282H
- BolC9t56875H

Identifier: 19.4.2
Parent bin: Protein homeostasis > proteolysis
Child terms with annotated genes: Protein homeostasis > proteolysis > serine-type peptidase activities > S8-class protease (subtilisin) families (59); Protein homeostasis > proteolysis > serine-type peptidase activities > S9-class plastidial glutamyl peptidase (CGEP) (1); Protein homeostasis > proteolysis > serine-type peptidase activities > S10-class serine carboxypeptidase (SCPL) (65); Protein homeostasis > proteolysis > serine-type peptidase activities > S1-class protease (Deg) (18); Protein homeostasis > proteolysis > serine-type peptidase activities > S16-class protease (LON) (16); Protein homeostasis > proteolysis > serine-type peptidase activities > S49-class plastidial protease (SppA) (1); Protein homeostasis > proteolysis > serine-type peptidase activities > S54-class protease (RBL)) (27); Protein homeostasis > proteolysis > serine-type peptidase activities > S28-class serine carboxypeptidase (12); Protein homeostasis > proteolysis > serine-type peptidase activities > mitochondrion Clp-type protease complex (8); Protein homeostasis > proteolysis > serine-type peptidase activities > chloroplast Clp-type protease complex (21)
